Pathway: Selenocompound metabolism - Cellulosimicrobium sp. TH-20
KEGG pathway cet00450
Organism: Cellulosimicrobium sp. TH-20 (Prokaryotes > Bacteria > Actinomycetota > Cellulosimicrobium)
Derived from the reference map by orthology, which does not show that the pathway is active here.
Class: Metabolism > Metabolism of other amino acids

Reactions
- L-Selenocysteine => L-Alanine + Hydrogen selenide. L-Selenocysteine + Reduced acceptor <=> Hydrogen selenide + L-Alanine + Acceptor (R03599, EC 4.4.1.16). Catalysed by cysteine desulfurase / selenocysteine lyase: B8281_14075.
- Selenate => Adenylyl selenate. ATP + Selenate <=> Diphosphate + Adenylyl selenate (R04929, EC 2.7.7.4). Catalysed by sulfate adenylyltransferase subunit 1: B8281_17240; sulfate adenylyltransferase subunit 2: B8281_17235.
- L-Selenocysteine => L-Selenocystathionine. O-Phosphorylhomoserine + L-Selenocysteine <=> L-Selenocystathionine + Orthophosphate (R04944, EC 2.5.1.48). Catalysed by cystathionine gamma-synthase: B8281_10230, B8281_08480.
- L-Selenocystathionine => Selenohomocysteine. L-Selenocystathionine + H2O <=> Selenohomocysteine + Ammonia + Pyruvate (R04941, EC 4.4.1.13). Catalysed by cysteine-S-conjugate beta-lyase: B8281_02695.
- Selenohomocysteine => L-Selenomethionine. Selenohomocysteine + 5-Methyltetrahydropteroyltri-L-glutamate <=> L-Selenomethionine + Tetrahydropteroyltri-L-glutamate (R09365, EC 2.1.1.13, 2.1.1.14). Catalysed by 5-methyltetrahydrofolate--homocysteine methyltransferase: B8281_11530; 5-methyltetrahydropteroyltriglutamate--homocysteine methyltransferase: B8281_04480.
- L-Selenomethionine => Selenomethionyl-tRNA(Met). ATP + L-Selenomethionine + tRNA(Met) <=> AMP + Diphosphate + Selenomethionyl-tRNA(Met) (R04773, EC 6.1.1.10). Catalysed by methionyl-tRNA synthetase: B8281_07970.
- L-Selenocysteine => L-Selenocystathionine. O-Succinyl-L-homoserine + L-Selenocysteine <=> L-Selenocystathionine + Succinate (R04946, EC 2.5.1.48). Catalysed by cystathionine gamma-synthase: B8281_10230, B8281_08480.
- Selenite => Hydrogen selenide. Hydrogen selenide + 3 NADP+ + 3 H2O <=> Selenite + 3 NADPH + 5 H+ (R03596, EC 1.8.1.9). Catalysed by thioredoxin reductase (NADPH): B8281_12930, B8281_03905.
- Methylselenic acid => Methaneselenol. 2 NADPH + 2 H+ + Methylselenic acid <=> 2 NADP+ + 2 H2O + Methaneselenol (R09372, EC 1.8.1.9). Catalysed by thioredoxin reductase (NADPH): B8281_12930, B8281_03905.
